# Integrated stress response (ISR) signaling pathway - Pseudomonas graminis
KEGG pathway pgg04156
Organism: Pseudomonas graminis (Prokaryotes > Bacteria > other Gammaproteobacteria > Pseudomonas)
The steps and any description are KEGG's general ones. This genome's genes are matched to them by orthology.
Class: Cellular Processes > Cell growth and death

Genes
* FX982_03515: Chaperone protein HtpG [K04079]
* FX982_00805: tRNA-Met [K14230]
* FX982_01121: tRNA-Met [K14230]
* FX982_02239: tRNA-Met [K14230]
* FX982_02611: tRNA-Met [K14230]
* FX982_02612: tRNA-Met [K14230]
* FX982_02226: Chaperone protein DnaK [K04043]
* FX982_00548: 60 kDa chaperonin [K04077; EC 5.6.1.7]
* FX982_01692: Glutathione-specific gamma-glutamylcyclotransferase [K07232; EC 4.3.2.7]
